L-threonine biosynthesis in Thermostaphylospora chromogena

Class: Amino-acid biosynthesis. Proteins placed by automatic annotation (unreviewed entries).

Sub-pathway: L-threonine from L-aspartate
Step 1 of 5: aspartate kinase (EC 2.7.2.4). Genes: SAMN04489764_1429 (A0A1H1CE90)
  L-aspartate + ATP = 4-phospho-L-aspartate + ADP [RHEA:23776]
Step 2 of 5: aspartate-semialdehyde dehydrogenase (EC 1.2.1.11). Genes: asd (SAMN04489764_1428, A0A1H1CDX9)
  L-aspartate 4-semialdehyde + phosphate + NADP(+) = 4-phospho-L-aspartate + NADPH + H(+) [RHEA:24284]
Step 3 of 5: homoserine dehydrogenase (EC 1.1.1.3). Genes: SAMN04489764_2694 (A0A1H1EYR7)
  L-homoserine + NAD(+) = L-aspartate 4-semialdehyde + NADH + H(+) [RHEA:15757]
  L-homoserine + NADP(+) = L-aspartate 4-semialdehyde + NADPH + H(+) [RHEA:15761]
Step 4 of 5: homoserine kinase (EC 2.7.1.39). Genes: thrB (SAMN04489764_2700, A0A1H1EZ01)
  L-homoserine + ATP = O-phospho-L-homoserine + ADP + H(+) [RHEA:13985]
Step 5 of 5: threonine synthase (EC 4.2.3.1). Genes: SAMN04489764_2699 (A0A1H1EYX9)
  O-phospho-L-homoserine + H2O = L-threonine + phosphate [RHEA:10840]
